One subsystem of Path2Models BMID000000140447, a genome-scale metabolic model of Photorhabdus asymbiotica subsp. asymbiotica (strain ATCC 43949 / 3105-77): 98 reactions and 132 genes.
The model assigns no subsystems; reactions are grouped by the KEGG pathway of their KEGG reaction, so a group may be only a fragment of its pathway. Arrows are two-way because the pipeline did not curate directions.

1. ATP:pyruvate 2-O-phosphotransferase, EC 2.7.1.40
   pyruvate + ATP ⇌ H(+) + ADP + phosphoenolpyruvate  (intracellular)
   Genes: PAU_01920 or PAU_02458 or PAU_01382 or PAU_01902 or PAU_04011 or MetaCyc_GJQ0_1989_MONOMER or MetaCyc_GJQ0_2532_MONOMER
   KEGG R00200

2. GTP:pyruvate 2-O-phosphotransferase, EC 2.7.1.40
   H(+) + pyruvate + GTP ⇌ H(+) + GDP(2-) + phosphoenolpyruvate  (intracellular)
   Genes: PAU_01920 or PAU_02458 or PAU_01382
   KEGG R00430

3. 2'-Deoxyguanosine 5'-diphosphate:oxidized-thioredoxin 2'-oxidoreductase, EC 1.17.4.1
   thioredoxin + GDP(2-) ⇌ thioredoxin disulfide + H2O + dGDP  (intracellular)
   Genes: PAU_01555 or PAU_01556 or PAU_03174 or PAU_03175
   KEGG R02019

4. ATP:dGMP phosphotransferase, EC 2.7.4.12, 2.7.4.8
   dGDP + ADP ⇌ ATP + dGMP(2-)  (intracellular)
   Genes: PAU_00211
   KEGG R02090

5. 2'-Deoxyguanosine 5'-monophosphate phosphohydrolase, EC 3.1.3.2, 3.1.3.31, 3.1.3.5, 3.1.3.6, 3.6.1.11
   H2O + dGMP(2-) ⇌ 2'-deoxyguanosine + phosphate  (intracellular)
   Genes: PAU_00689 or PAU_00979 or PAU_01516 or PAU_03505
   KEGG R01968

6. Deoxyguanosine:orthophosphate ribosyltransferase, EC 2.4.2.1, 2.4.2.4
   guanine + 2-deoxy-alpha-D-ribose 1-phosphate(2-) ⇌ 2'-deoxyguanosine + phosphate  (intracellular)
   Genes: PAU_00516 or MetaCyc_GJQ0_532_MONOMER
   KEGG R01969

7. dGTP triphosphohydrolase, EC 3.1.5.1
   H2O + dGTP(3-) ⇌ H(+) + triphosphate(4-) + 2'-deoxyguanosine  (intracellular)
   Genes: PAU_00828 or MetaCyc_GJQ0_864_MONOMER
   KEGG R01856

8. ATP:deoxyguanosine 5'-phosphotransferase, EC 2.7.1.113, 2.7.1.74
   H(+) + dGMP(2-) + ADP ⇌ ATP + 2'-deoxyguanosine  (intracellular)
   Genes: PAU_00689 or PAU_00979 or PAU_01516 or PAU_03505
   KEGG R01967

9. 2'-Deoxyguanosine 5'-triphosphate diphosphohydrolase, EC 3.5.4.25, 3.6.1.-, 3.6.1.19, 3.6.1.23, 3.6.1.55, 3.6.1.56
   H2O + dGTP(3-) ⇌ H(+) + diphosphate(3-) + dGMP(2-)  (intracellular)
   Genes: PAU_03283
   KEGG R01855

10. 5-phosphoribosylamine:diphosphate phospho-alpha-D-ribosyltransferase (glutamate-amidating), EC 2.4.2.14
   H2O + L-glutamine zwitterion + 5-phosphoribosyl diphosphate ⇌ diphosphate(3-) + 5-phosphonato-D-ribosylaminium(1-) + L-glutamate  (intracellular)
   Genes: PAU_01457 or MetaCyc_GJQ0_1520_MONOMER
   KEGG R01072

11. Xanthosine-5'-phosphate:L-glutamine amido-ligase (AMP-forming), EC 6.3.4.1, 6.3.5.2
   H2O + 5'-xanthylate(2-) + ATP + L-glutamine zwitterion ⇌ 2 H(+) + diphosphate(3-) + GMP(3-) + AMP + L-glutamate  (intracellular)
   Genes: PAU_01827 or MetaCyc_GJQ0_1895_MONOMER
   KEGG R01231

12. 5'-Phosphoribosylformylglycinamide:L-glutamine amido-ligase (ADP-forming), EC 6.3.5.3
   H2O + ATP + L-glutamine zwitterion + N(2)-formyl-N(1)-(5-phospho-D-ribosyl)glycinamide(2-) ⇌ H(+) + 2-(Formamido)-N1-(5-prime-phosphoribosyl)acetamidine + ADP + L-glutamate + phosphate  (intracellular)
   Genes: PAU_01324 or MetaCyc_GJQ0_1373_MONOMER
   KEGG R04463

13. 2-(Formamido)-N1-(5-phosphoribosyl)acetamidine cyclo-ligase (ADP-forming), EC 6.3.3.1
   H(+) + ATP + 2-(Formamido)-N1-(5-prime-phosphoribosyl)acetamidine ⇌ H(+) + 5-amino-1-(5-phosphonato-D-ribosyl)imidazol-3-ium + ADP + phosphate  (intracellular)
   Genes: PAU_01780 or MetaCyc_GJQ0_1848_MONOMER
   KEGG R04208

14. 5-amino-1-(5-phospho-D-ribosyl)imidazole:carbon-dioxide ligase (ADP-forming), EC 6.3.4.18
   2 H(+) + 5-carboxylatoamino-1-(5-O-phosphonato-D-ribosyl)imidazole(3-) + ADP + phosphate ⇌ ATP + 5-amino-1-(5-phosphonato-D-ribosyl)imidazol-3-ium + bicarbonate  (intracellular)
   Genes: PAU_00996 or MetaCyc_GJQ0_1038_MONOMER
   KEGG R07404

15. 1-(5-phospho-D-ribosyl)-5-amino-4-imidazolecarboxylate carboxy-lyase, EC 4.1.1.21
   2 H(+) + 5-amino-1-(5-phosphonato-D-ribosyl)imidazole-4-carboxylate ⇌ CO(2) + 5-amino-1-(5-phosphonato-D-ribosyl)imidazol-3-ium  (intracellular)
   Genes: MetaCyc_GJQ0_1038_MONOMER or MetaCyc_GJQ0_1039_MONOMER
   KEGG R04209

16. Urea amidohydrolase, EC 3.5.1.5
   2 H(+) + urea + H2O ⇌ CO(2) + 2 NH4(+)  (intracellular)
   Genes: PAU_02379 or PAU_02380 or PAU_02381 or MetaCyc_GJQ0_2453_MONOMER or MetaCyc_GJQ0_2454_MONOMER or MetaCyc_GJQ0_2455_MONOMER
   KEGG R00131

17. ATP:carbamate phosphotransferase, EC 2.7.2.2
   2 H(+) + carbamoyl phosphate(2-) + ADP ⇌ CO(2) + NH4(+) + ATP  (intracellular)
   KEGG R00150

18. Deoxyadenosine aminohydrolase, EC 3.5.4.17, 3.5.4.4
   H(+) + H2O + 2'-deoxyadenosine ⇌ NH4(+) + 2'-deoxyinosine  (intracellular)
   Genes: PAU_01771 or PAU_02155 or MetaCyc_GJQ0_2228_MONOMER
   KEGG R02556

19. Deoxyinosine:orthophosphate ribosyltransferase, EC 2.4.2.1, 2.4.2.4
   hypoxanthine + 2-deoxy-alpha-D-ribose 1-phosphate(2-) ⇌ phosphate + 2'-deoxyinosine  (intracellular)
   Genes: PAU_00516 or MetaCyc_GJQ0_532_MONOMER
   KEGG R02748

20. Adenosine aminohydrolase, EC 3.5.4.4
   H(+) + H2O + adenosine ⇌ NH4(+) + inosine  (intracellular)
   Genes: PAU_01771 or PAU_02155 or MetaCyc_GJQ0_1839_MONOMER or MetaCyc_GJQ0_1840_MONOMER or MetaCyc_GJQ0_2228_MONOMER
   KEGG R01560

21. ATP:inosine 5'-phosphotransferase, EC 2.7.1.73
   H(+) + IMP(2-) + ADP ⇌ ATP + inosine  (intracellular)
   Genes: PAU_03380 or MetaCyc_GJQ0_3497_MONOMER
   KEGG R01131

22. Inosine 5'-monophosphate phosphohydrolase, EC 3.1.3.1, 3.1.3.31, 3.1.3.5
   inosine + phosphate ⇌ IMP(2-) + H2O  (intracellular)
   Genes: PAU_00689 or PAU_00979 or PAU_01516 or PAU_03505
   KEGG R01126

23. IMP:L-aspartate ligase (GDP-forming), EC 6.3.4.4
   H(+) + IMP(2-) + L-aspartate(1-) + GTP ⇌ 2 H(+) + GDP(2-) + N(6)-(1,2-dicarboxylatoethyl)-AMP(4-) + phosphate  (intracellular)
   Genes: PAU_00736 or PAU_04076 or MetaCyc_GJQ0_772_MONOMER or MetaCyc_GJQ0_4208_MONOMER
   KEGG R01135

24. N6-(1,2-dicarboxyethyl)AMP AMP-lyase (fumarate-forming), EC 4.3.2.2
   AMP + fumarate(2-) ⇌ N(6)-(1,2-dicarboxylatoethyl)-AMP(4-)  (intracellular)
   Genes: PAU_01735 or MetaCyc_GJQ0_1802_MONOMER
   KEGG R01083

25. ATP:GMP phosphotransferase, EC 2.7.4.8
   H(+) + GMP(3-) + ATP ⇌ GDP(2-) + ADP  (intracellular)
   Genes: PAU_00211 or MetaCyc_GJQ0_218_MONOMER
   KEGG R00332

26. guanosine-3',5'-bis(diphosphate) 3'-diphosphohydrolase, EC 3.1.7.2
   H(+) + guanosine 3',5'-bis(diphosphate) + H2O ⇌ diphosphate(3-) + GDP(2-)  (intracellular)
   Genes: PAU_00209 or MetaCyc_GJQ0_216_MONOMER
   KEGG R00336

27. polyribonucleotide:phosphate guanylyltransferase, EC 2.7.7.8
   A 3'-phosphopolynucleotide + phosphate ⇌ GDP(2-) + A 3'-phosphopolynucleotide  (intracellular)
   Genes: PAU_04025
   KEGG R00439

28. polyribonucleotide:phosphate adenylyltransferase, EC 2.7.7.8
   A 3'-phosphopolynucleotide + phosphate ⇌ A 3'-phosphopolynucleotide + ADP  (intracellular)
   Genes: PAU_04025
   KEGG R00437

29. ATP:polynucleotide adenylyltransferase, EC 2.7.7.19, 2.7.7.48, 2.7.7.6
   ATP + A 3'-phosphopolynucleotide ⇌ diphosphate(3-) + A 3'-phosphopolynucleotide  (intracellular)
   Genes: PAU_00210 or PAU_00350 or PAU_00351 or PAU_04191
   KEGG R00435

30. GTP:RNA guanylyltransferase (DNA-directed), EC 2.7.7.48, 2.7.7.6
   A 3'-phosphopolynucleotide + GTP ⇌ diphosphate(3-) + A 3'-phosphopolynucleotide  (intracellular)
   Genes: PAU_00210 or PAU_00350 or PAU_00351 or PAU_04191
   KEGG R00441

31. ATP diphosphate-lyase (cyclizing; 3',5'-cyclic-AMP-forming), EC 4.6.1.1
   ATP ⇌ diphosphate(3-) + 3',5'-cyclic AMP(1-)  (intracellular)
   Genes: PAU_04124 or MetaCyc_GJQ0_4259_MONOMER
   KEGG R00089

32. adenosine 3',5'-phosphate 5'-nucleotidohydrolase, EC 3.1.4.17, 3.1.4.53
   H2O + 3',5'-cyclic AMP(1-) ⇌ H(+) + AMP  (intracellular)
   Genes: MetaCyc_GJQ0_3647_MONOMER
   KEGG R00191

33. Deoxyadenosine 5'-triphosphate:DNA deoxynucleotidyltransferase (DNA-directed), EC 2.7.7.7
   diphosphate(3-) + DNA ⇌ dATP + DNA  (intracellular)
   Genes: PAU_00002 or PAU_00299 or PAU_00488 or PAU_00659 or PAU_00861 or PAU_01710 or PAU_01845 or PAU_03158 or PAU_03388 or PAU_03986
   KEGG R00375

34. 2'-Deoxyadenosine 5'-triphosphate:oxydized-thioredoxin 2'-oxidoreductase, EC 1.17.4.2
   thioredoxin + ATP ⇌ thioredoxin disulfide + H2O + dATP  (intracellular)
   Genes: PAU_04002
   KEGG R02014

35. ATP:dADP phosphotransferase, EC 2.7.4.6
   ATP + dADP ⇌ dATP + ADP  (intracellular)
   Genes: PAU_01382 or PAU_01920 or PAU_02458 or MetaCyc_GJQ0_1432_MONOMER
   KEGG R01137

36. dATP:pyruvate 2-O-phosphotransferase, EC 2.7.1.40
   pyruvate + dATP ⇌ H(+) + dADP + phosphoenolpyruvate  (intracellular)
   Genes: PAU_01920 or PAU_02458 or PAU_01382
   KEGG R01138

37. 2'-Deoxyadenosine 5'-diphosphate:oxidized-thioredoxin 2'-oxidoreductase, EC 1.17.4.1
   thioredoxin + ADP ⇌ thioredoxin disulfide + H2O + dADP  (intracellular)
   Genes: PAU_01555 or PAU_01556 or PAU_03174 or PAU_03175
   KEGG R02017

38. ATP:dAMP phosphotransferase, EC 2.7.4.11, 2.7.4.3
   dADP + ADP ⇌ ATP + dAMP  (intracellular)
   Genes: PAU_03383
   KEGG R01547

39. 2'-Deoxyadenosine 5'-monophosphate phosphohydrolase, EC 3.1.3.5
   H2O + dAMP ⇌ 2'-deoxyadenosine + phosphate  (intracellular)
   Genes: PAU_00689 or PAU_00979 or PAU_01516 or PAU_03505
   KEGG R02088

40. Deoxyadenosine:orthophosphate ribosyltransferase, EC 2.4.2.1, 2.4.2.4
   adenine + 2-deoxy-alpha-D-ribose 1-phosphate(2-) ⇌ 2'-deoxyadenosine + phosphate  (intracellular)
   Genes: PAU_00516 or MetaCyc_GJQ0_532_MONOMER
   KEGG R02557

41. ATP:deoxyadenosine 5'-phosphotransferase, EC 2.7.1.74, 2.7.1.76
   H(+) + dAMP + ADP ⇌ ATP + 2'-deoxyadenosine  (intracellular)
   Genes: PAU_00689 or PAU_00979 or PAU_01516 or PAU_03505 or MetaCyc_GJQ0_1276_MONOMER
   KEGG R02089

42. 2'-Deoxyguanosine 5'-triphosphate:oxydized-thioredoxin 2'-oxidoreductase, EC 1.17.4.2
   thioredoxin + GTP ⇌ thioredoxin disulfide + H2O + dGTP(3-)  (intracellular)
   Genes: PAU_04002
   KEGG R02020

43. ATP:dGDP phosphotransferase, EC 2.7.4.6
   H(+) + ATP + dGDP ⇌ dGTP(3-) + ADP  (intracellular)
   Genes: PAU_01382 or PAU_01920 or PAU_02458 or MetaCyc_GJQ0_1432_MONOMER
   KEGG R01857

44. Deoxyguanosine 5'-triphosphate:DNA deoxynucleotidyltransferase (DNA-directed), EC 2.7.7.7
   diphosphate(3-) + DNA ⇌ dGTP(3-) + DNA  (intracellular)
   Genes: PAU_00002 or PAU_00299 or PAU_00488 or PAU_00659 or PAU_00861 or PAU_01710 or PAU_01845 or PAU_03158 or PAU_03388 or PAU_03986
   KEGG R00376

45. dGTP:pyruvate 2-O-phosphotransferase, EC 2.7.1.40
   pyruvate + dGTP(3-) ⇌ H(+) + dGDP + phosphoenolpyruvate  (intracellular)
   Genes: PAU_01920 or PAU_02458 or PAU_01382
   KEGG R01858

46. AMP:diphosphate phospho-D-ribosyltransferase, EC 2.4.2.7, 2.4.2.8
   adenine + 5-phosphoribosyl diphosphate ⇌ diphosphate(3-) + AMP  (intracellular)
   Genes: PAU_03389 or MetaCyc_GJQ0_3506_MONOMER
   KEGG R00190

47. Xanthosine-5'-phosphate:ammonia ligase (AMP-forming), EC 6.3.4.1, 6.3.5.2
   2 H(+) + diphosphate(3-) + GMP(3-) + AMP ⇌ NH4(+) + 5'-xanthylate(2-) + ATP  (intracellular)
   Genes: PAU_01827 or MetaCyc_GJQ0_1895_MONOMER
   KEGG R01230

48. IMP:NAD+ oxidoreductase, EC 1.1.1.205
   H(+) + NADH(2-) + 5'-xanthylate(2-) ⇌ IMP(2-) + H2O + NAD(+)  (intracellular)
   Genes: PAU_01826 or MetaCyc_GJQ0_1894_MONOMER
   KEGG R01130

49. IMP:diphosphate phospho-D-ribosyltransferase, EC 2.4.2.8
   hypoxanthine + 5-phosphoribosyl diphosphate ⇌ diphosphate(3-) + IMP(2-)  (intracellular)
   Genes: PAU_00798 or MetaCyc_GJQ0_3336_MONOMER or MetaCyc_GJQ0_834_MONOMER
   KEGG R01132

50. Inosine 5'-triphosphate pyrophosphohydrolase, EC 3.6.1.-, 3.6.1.19, 3.6.1.8
   H2O + ITP(3-) ⇌ H(+) + diphosphate(3-) + IMP(2-)  (intracellular)
   Genes: PAU_00832 or PAU_03283
   KEGG R00720

51. IMP 1,2-hydrolase (decyclizing), EC 2.1.2.3, 3.5.4.10
   IMP(2-) + H2O ⇌ 5-formamido-1-(5-phospho-D-ribosyl)imidazole-4-carboxamide(2-)  (intracellular)
   Genes: PAU_00406 or MetaCyc_GJQ0_417_MONOMER
   KEGG R01127

52. 10-Formyltetrahydrofolate:5'-phosphoribosyl-5-amino-4-imidazolecarboxamide formyltransferase, EC 2.1.2.3
   10-formyltetrahydrofolate(2-) + 5-amino-1-(5-phospho-D-ribosyl)imidazole-4-carboxamide(2-) ⇌ 5-formamido-1-(5-phospho-D-ribosyl)imidazole-4-carboxamide(2-) + (6S)-5,6,7,8-tetrahydrofolate  (intracellular)
   Genes: PAU_00406 or PAU_01779 or PAU_04329 or MetaCyc_GJQ0_417_MONOMER
   KEGG R04560

53. 5-formaminoimidazole-4-carboxamide-1-beta-D-ribofuranosyl 5'-monophosphate synthetase, EC 6.3.4.-
   ATP + 5-amino-1-(5-phospho-D-ribosyl)imidazole-4-carboxamide(2-) + formate ⇌ 5-formamido-1-(5-phospho-D-ribosyl)imidazole-4-carboxamide(2-) + ADP + phosphate  (intracellular)
   Genes: PAU_00406
   KEGG R06975

54. 10-Formyltetrahydrofolate:5'-phosphoribosylglycinamide formyltransferase, EC 2.1.2.2
   H(+) + N(2)-formyl-N(1)-(5-phospho-D-ribosyl)glycinamide(2-) + (6S)-5,6,7,8-tetrahydrofolate ⇌ 10-formyltetrahydrofolate(2-) + N(1)-(5-phospho-D-ribosyl)glycinamide(1-)  (intracellular)
   Genes: PAU_01779 or PAU_04329 or PAU_00406 or MetaCyc_GJQ0_416_MONOMER or MetaCyc_GJQ0_1847_MONOMER or MetaCyc_GJQ0_4485_MONOMER
   KEGG R04325

55. 5-Phospho-D-ribosylamine:glycine ligase (ADP-forming), EC 6.3.4.13
   H(+) + N(1)-(5-phospho-D-ribosyl)glycinamide(1-) + ADP + phosphate ⇌ glycine + ATP + 5-phosphonato-D-ribosylaminium(1-)  (intracellular)
   Genes: PAU_00405 or MetaCyc_GJQ0_416_MONOMER
   KEGG R04144

56. 5'-Inosinate phosphoribohydrolase, EC 3.2.2.12
   hypoxanthine + D-ribose 5-phosphate ⇌ IMP(2-) + H2O  (intracellular)
   Genes: PAU_00798
   KEGG R01128

57. XMP:pyrophosphate phosphoribosyltransferase, EC 2.4.2.22, 2.4.2.8
   9H-xanthine + 5-phosphoribosyl diphosphate ⇌ diphosphate(3-) + 5'-xanthylate(2-)  (intracellular)
   Genes: PAU_00798 or PAU_03220 or MetaCyc_GJQ0_3336_MONOMER
   KEGG R02142

58. GMP:diphosphate 5-phospho-alpha-D-ribosyltransferase, EC 2.4.2.22, 2.4.2.7, 2.4.2.8
   guanine + 5-phosphoribosyl diphosphate ⇌ diphosphate(3-) + GMP(3-)  (intracellular)
   Genes: PAU_00798 or PAU_03220 or PAU_03389 or MetaCyc_GJQ0_3336_MONOMER or MetaCyc_GJQ0_834_MONOMER
   KEGG R01229

59. Guanosine 5'-monophosphate phosphohydrolase, EC 3.1.3.1, 3.1.3.2, 3.1.3.25, 3.1.3.31, 3.1.3.5, 3.1.3.6, 3.6.1.11
   guanosine + phosphate ⇌ GMP(3-) + H2O  (intracellular)
   Genes: PAU_00689 or PAU_00979 or PAU_01516 or PAU_03505
   KEGG R01227

60. ATP:guanosine 5'-phosphotransferase, EC 2.7.1.73
   H(+) + GMP(3-) + ADP ⇌ ATP + guanosine  (intracellular)
   Genes: PAU_03380 or MetaCyc_GJQ0_3497_MONOMER
   KEGG R01228

61. guanosine:phosphate alpha-D-ribosyltransferase, EC 2.4.2.1, 2.4.2.15
   guanine + alpha-D-ribose 1-phosphate(2-) ⇌ guanosine + phosphate  (intracellular)
   Genes: PAU_00516 or MetaCyc_GJQ0_532_MONOMER
   KEGG R02147

62. Guanosine ribohydrolase, EC 3.2.2.1, 3.2.2.2, 3.2.2.8
   H2O + guanosine ⇌ guanine + beta-D-ribose  (intracellular)
   Genes: PAU_00466 or PAU_01770
   KEGG R01677

63. Adenosine ribohydrolase, EC 3.2.2.1, 3.2.2.7, 3.2.2.8
   H2O + adenosine ⇌ adenine + beta-D-ribose  (intracellular)
   Genes: PAU_00466 or PAU_01770 or PAU_00516
   KEGG R01245

64. Inosine ribohydrolase, EC 3.2.2.1, 3.2.2.2, 3.2.2.8
   H2O + inosine ⇌ hypoxanthine + beta-D-ribose  (intracellular)
   Genes: PAU_00466 or PAU_01770
   KEGG R01770

65. Xanthosine ribohydrolase, EC 3.2.2.1
   H2O + xanthosine ⇌ 9H-xanthine + beta-D-ribose  (intracellular)
   Genes: PAU_00466 or PAU_01770
   KEGG R02143

66. Xanthosine:orthophosphate ribosyltransferase, EC 2.4.2.-, 2.4.2.1
   9H-xanthine + alpha-D-ribose 1-phosphate(2-) ⇌ xanthosine + phosphate  (intracellular)
   Genes: PAU_00516 or MetaCyc_GJQ0_532_MONOMER
   KEGG R02297

67. Xanthosine 5'-phosphate phosphohydrolase, EC 3.1.3.5
   H2O + 5'-xanthylate(2-) ⇌ xanthosine + phosphate  (intracellular)
   Genes: PAU_00689 or PAU_00979 or PAU_01516 or PAU_03505 or MetaCyc_GJQ0_2469_MONOMER
   KEGG R02719

68. hypoxanthine:NAD+ oxidoreductase, EC 1.1.1.204, 1.17.1.4
   H2O + hypoxanthine + NAD(+) ⇌ H(+) + NADH(2-) + 9H-xanthine  (intracellular)
   KEGG R01768

69. inosine:phosphate alpha-D-ribosyltransferase, EC 2.4.2.1, 2.4.2.15, 2.4.2.44
   hypoxanthine + alpha-D-ribose 1-phosphate(2-) ⇌ inosine + phosphate  (intracellular)
   Genes: PAU_00516
   KEGG R01863

70. Adenosine:phosphate alpha-D-ribosyltransferase, EC 2.4.2.1, 2.4.2.28
   adenosine + phosphate ⇌ adenine + alpha-D-ribose 1-phosphate(2-)  (intracellular)
   Genes: PAU_00516 or PAU_00466 or PAU_01770 or MetaCyc_GJQ0_532_MONOMER
   KEGG R01561

71. D-Ribose 1,5-phosphomutase, EC 5.4.2.2, 5.4.2.7
   alpha-D-ribose 1-phosphate(2-) ⇌ D-ribose 5-phosphate  (intracellular)
   Genes: PAU_00515 or PAU_02994 or MetaCyc_GJQ0_531_MONOMER
   KEGG R01057

72. ATP:D-ribose-5-phosphate diphosphotransferase, EC 2.7.6.1
   H(+) + AMP + 5-phosphoribosyl diphosphate ⇌ ATP + D-ribose 5-phosphate  (intracellular)
   Genes: PAU_02529 or MetaCyc_GJQ0_2604_MONOMER
   KEGG R01049

73. ADP-ribose ribophosphohydrolase, EC 3.6.1.-, 3.6.1.13, 3.6.1.21, 3.6.1.53
   H2O + ADP-D-ribose ⇌ 2 H(+) + AMP + D-ribose 5-phosphate  (intracellular)
   Genes: PAU_03530 or PAU_00078 or MetaCyc_GJQ0_83_MONOMER or MetaCyc_GJQ0_3648_MONOMER
   KEGG R01054

74. GTP diphosphohydrolase (diphosphate-forming), EC 3.5.4.25, 3.6.1.19, 3.6.1.55, 3.6.1.8, 3.6.1.9
   H2O + GTP ⇌ H(+) + diphosphate(3-) + GMP(3-)  (intracellular)
   Genes: PAU_00832 or PAU_03283
   KEGG R00426

75. ATP:sulfate adenylyltransferase, EC 2.7.7.4
   H(+) + ATP + sulfate ⇌ diphosphate(3-) + adenosine 5'-phosphosulfate  (intracellular)
   Genes: PAU_00682 or PAU_00683 or MetaCyc_GJQ0_713_MONOMER or MetaCyc_GJQ0_714_MONOMER
   KEGG R00529

76. ATP:adenylylsulfate 3'-phosphotransferase, EC 2.7.1.25
   H(+) + 3'-phosphoadenosine-5'-phosphosulfate + ADP ⇌ adenosine 5'-phosphosulfate + ATP  (intracellular)
   Genes: PAU_00684 or PAU_04060 or MetaCyc_GJQ0_715_MONOMER
   KEGG R00509

77. XTP pyrophosphohydrolase, EC 3.6.1.-, 3.6.1.19
   H(+) + diphosphate(3-) + 5'-xanthylate(2-) ⇌ XTP(3-) + H2O  (intracellular)
   Genes: PAU_03283
   KEGG R02720

78. ATP diphosphohydrolase (diphosphate-forming), EC 3.6.1.8, 6.5.1.1, 6.5.1.3
   H2O + ATP ⇌ H(+) + diphosphate(3-) + AMP  (intracellular)
   Genes: PAU_00832
   KEGG R00087

79. 2'-Deoxyinosine-5'-triphosphate pyrophosphohydrolase, EC 3.6.1.-, 3.6.1.19
   dITP + H2O ⇌ H(+) + diphosphate(3-) + dIMP  (intracellular)
   Genes: PAU_03283
   KEGG R03531

80. GTP diphosphate-lyase (cyclizing; 3',5'-cyclic-GMP-forming), EC 4.6.1.1, 4.6.1.2
   diphosphate(3-) + 3',5'-cyclic GMP(1-) ⇌ GTP  (intracellular)
   Genes: PAU_04124
   KEGG R00434

81. 1-(5'-Phosphoribosyl)-5-amino-4-imidazolecarboxamide:pyrophosphate phosphoribosyltransferase, EC 2.4.2.7
   5-phosphoribosyl diphosphate + 5-amino-4-imidazolecarboxyamide ⇌ diphosphate(3-) + 5-amino-1-(5-phospho-D-ribosyl)imidazole-4-carboxamide(2-)  (intracellular)
   Genes: PAU_03389
   KEGG R04378

82. 1-(5'-Phosphoribosyl)-5-amino-4-(N-succinocarboxamide)-imidazole AMP-lyase, EC 4.3.2.2
   (2S)-2-[5-amino-1-(5-O-phosphonato-beta-D-ribosyl)imidazole-4-carboxamido]succinate ⇌ 5-amino-1-(5-phospho-D-ribosyl)imidazole-4-carboxamide(2-) + fumarate(2-)  (intracellular)
   Genes: PAU_01735 or MetaCyc_GJQ0_1802_MONOMER
   KEGG R04559

83. ATP:GDP phosphotransferase, EC 2.7.4.6, 2.7.4.8
   H(+) + GTP + ADP ⇌ ATP + GDP(2-)  (intracellular)
   Genes: PAU_01382 or PAU_01920 or PAU_02458
   KEGG R00330

84. GTP phosphohydrolase, EC 3.6.1.15, 3.6.1.3, 3.6.1.5, 3.6.5.-, 3.6.5.1, 3.6.5.2, 3.6.5.3, 3.6.5.4, 3.6.5.5, 3.6.5.6, 3.6.5.n1
   H(+) + H2O + GTP ⇌ H(+) + GDP(2-) + phosphate  (intracellular)
   Genes: MetaCyc_GJQ0_4367_MONOMER or MetaCyc_GJQ0_4540_MONOMER or MetaCyc_GJQ0_4172_MONOMER or MetaCyc_GJQ0_4211_MONOMER
   KEGG R00335

85. 1-(5-Phosphoribosyl)-5-amino-4-carboxyimidazole:L-aspartate ligase (ADP-forming), EC 6.3.2.6
   H(+) + (2S)-2-[5-amino-1-(5-O-phosphonato-beta-D-ribosyl)imidazole-4-carboxamido]succinate + ADP + phosphate ⇌ ATP + L-aspartate(1-) + 5-amino-1-(5-phosphonato-D-ribosyl)imidazole-4-carboxylate  (intracellular)
   Genes: PAU_01798 or MetaCyc_GJQ0_1866_MONOMER
   KEGG R04591

86. 5-carboxyamino-1-(5-phospho-D-ribosyl)imidazole carboxymutase, EC 5.4.99.18
   5-amino-1-(5-phosphonato-D-ribosyl)imidazole-4-carboxylate ⇌ 5-carboxylatoamino-1-(5-O-phosphonato-D-ribosyl)imidazole(3-)  (intracellular)
   Genes: PAU_00997 or MetaCyc_GJQ0_1039_MONOMER
   KEGG R07405

87. ATP:ADP phosphatransferase, EC 2.4.2.12, 2.7.4.6, 3.6.4.10
   ATP + ADP ⇌ ATP + ADP  (intracellular)
   Genes: PAU_01382 or PAU_01920 or PAU_02458
   KEGG R00124

88. ATP:AMP phosphotransferase, EC 2.7.4.3
   AMP + ATP ⇌ 2 ADP  (intracellular)
   Genes: PAU_03383 or MetaCyc_GJQ0_3500_MONOMER
   KEGG R00127

89. ATP:IDP phosphotransferase, EC 2.7.4.6
   H(+) + ATP + IDP ⇌ ITP(3-) + ADP  (intracellular)
   Genes: PAU_01382
   KEGG R00722

90. guanosine 3'-diphosphate 5'-triphosphate 5'-phosphohydrolase, EC 3.6.1.11, 3.6.1.40
   2 H(+) + guanosine 3',5'-bis(diphosphate) + phosphate ⇌ H(+) + guanosine 3'-diphosphate 5'-triphosphate + H2O  (intracellular)
   Genes: PAU_01776 or PAU_04146 or MetaCyc_GJQ0_4285_MONOMER
   KEGG R03409

91. ATP:GTP 3'-diphosphotransferase, EC 2.7.6.5
   H(+) + AMP + guanosine 3'-diphosphate 5'-triphosphate ⇌ ATP + GTP  (intracellular)
   Genes: PAU_00831 or MetaCyc_GJQ0_216_MONOMER or MetaCyc_GJQ0_867_MONOMER
   KEGG R00429

92. P1,P4-bis(5'-adenosyl)-tetraphosphate nucleotidebisphosphohydrolase, EC 3.6.1.41
   2 H(+) + 2 ADP ⇌ P(1),P(4)-bis(5'-adenosyl) tetraphosphate(4-) + H2O  (intracellular)
   Genes: PAU_00565 or MetaCyc_GJQ0_582_MONOMER
   KEGG R00125

93. 2',3'-Cyclic GMP 3'-nucleotidohydrolase, EC 3.1.4.16
   H2O + 2',3'-cyclic GMP ⇌ H(+) + 3'-GMP  (intracellular)
   Genes: PAU_03507
   KEGG R05135

94. 2',3'-Cyclic AMP 3'-nucleotidohydrolase, EC 3.1.4.16
   H2O + 2',3'-cyclic AMP ⇌ H(+) + 3'-AMP  (intracellular)
   Genes: PAU_03507
   KEGG R03537

95. ATP phosphohydrolase, EC 3.6.3.6
   H2O + ATP ⇌ H(+) + ADP + phosphate  (intracellular)
   Genes: PAU_00832 or MetaCyc_GJQ0_3878_MONOMER or MetaCyc_GJQ0_50_MONOMER or MetaCyc_GJQ0_2972_MONOMER or MetaCyc_GJQ0_2822_MONOMER
   KEGG R00086

96. ATP:dIDP phosphotransferase, EC 2.7.4.6
   dIDP + ATP ⇌ dITP + ADP  (intracellular)
   Genes: PAU_01382
   KEGG R03530

97. ATP:adenosine 5'-phosphotransferase, EC 2.7.1.20, 2.7.1.74
   H(+) + AMP + ADP ⇌ adenosine + ATP  (intracellular)
   Genes: PAU_00689 or PAU_00979 or PAU_01516 or PAU_03505
   KEGG R00185

98. Adenosine 5'-monophosphate phosphohydrolase, EC 3.1.3.1, 3.1.3.2, 3.1.3.31, 3.1.3.5, 3.1.3.6, 3.6.1.11, 3.6.1.5, 3.6.1.9
   adenosine + phosphate ⇌ AMP + H2O  (intracellular)
   Genes: PAU_00689 or PAU_00979 or PAU_01516 or PAU_03505 or MetaCyc_GJQ0_2469_MONOMER
   KEGG R00183

Genes: PAU_01920, PAU_02458, PAU_01382, PAU_01902, PAU_04011, MetaCyc_GJQ0_1989_MONOMER, MetaCyc_GJQ0_2532_MONOMER, PAU_02529, MetaCyc_GJQ0_2604_MONOMER, PAU_00515, PAU_02994, MetaCyc_GJQ0_531_MONOMER, PAU_01555, PAU_01556, PAU_03174, PAU_03175, PAU_01457, MetaCyc_GJQ0_1520_MONOMER, PAU_00405, MetaCyc_GJQ0_416_MONOMER, PAU_01779, PAU_04329, PAU_00406, MetaCyc_GJQ0_1847_MONOMER, MetaCyc_GJQ0_4485_MONOMER, PAU_01780, MetaCyc_GJQ0_1848_MONOMER, MetaCyc_GJQ0_417_MONOMER, PAU_01735, MetaCyc_GJQ0_1802_MONOMER, PAU_01798, MetaCyc_GJQ0_1866_MONOMER, PAU_04025, PAU_04124, MetaCyc_GJQ0_4259_MONOMER, PAU_00210, PAU_00350, PAU_00351, PAU_04191, PAU_04002, PAU_00002, PAU_00299, PAU_00488, PAU_00659, PAU_00861, PAU_01710, PAU_01845, PAU_03158, PAU_03388, PAU_03986, MetaCyc_GJQ0_1432_MONOMER, PAU_03383, MetaCyc_GJQ0_3500_MONOMER, PAU_00736, PAU_04076, MetaCyc_GJQ0_772_MONOMER, MetaCyc_GJQ0_4208_MONOMER, PAU_00689, PAU_00979, PAU_01516, PAU_03505, MetaCyc_GJQ0_2469_MONOMER, PAU_03389, MetaCyc_GJQ0_3506_MONOMER, PAU_01771, PAU_02155, MetaCyc_GJQ0_2228_MONOMER, PAU_00516, MetaCyc_GJQ0_532_MONOMER, PAU_03380, MetaCyc_GJQ0_3497_MONOMER, MetaCyc_GJQ0_1839_MONOMER, MetaCyc_GJQ0_1840_MONOMER, PAU_00466, PAU_01770, PAU_01826, MetaCyc_GJQ0_1894_MONOMER, PAU_01827, MetaCyc_GJQ0_1895_MONOMER, PAU_00798, MetaCyc_GJQ0_3336_MONOMER, MetaCyc_GJQ0_834_MONOMER, PAU_03220, PAU_00211, MetaCyc_GJQ0_218_MONOMER, PAU_02379, PAU_02380, PAU_02381, MetaCyc_GJQ0_2453_MONOMER, MetaCyc_GJQ0_2454_MONOMER, MetaCyc_GJQ0_2455_MONOMER, PAU_00209, MetaCyc_GJQ0_216_MONOMER, PAU_01776, PAU_04146, MetaCyc_GJQ0_4285_MONOMER, PAU_00831, MetaCyc_GJQ0_867_MONOMER, PAU_00565, MetaCyc_GJQ0_582_MONOMER, PAU_00682, PAU_00683, MetaCyc_GJQ0_713_MONOMER, MetaCyc_GJQ0_714_MONOMER, PAU_00684, PAU_04060, MetaCyc_GJQ0_715_MONOMER, PAU_01324, MetaCyc_GJQ0_1373_MONOMER, PAU_00832, PAU_03283, PAU_03507, PAU_00828, MetaCyc_GJQ0_864_MONOMER, MetaCyc_GJQ0_3878_MONOMER, MetaCyc_GJQ0_50_MONOMER, MetaCyc_GJQ0_2972_MONOMER, MetaCyc_GJQ0_2822_MONOMER, PAU_03530, PAU_00078, MetaCyc_GJQ0_83_MONOMER, MetaCyc_GJQ0_3648_MONOMER, PAU_00996, MetaCyc_GJQ0_1038_MONOMER, PAU_00997, MetaCyc_GJQ0_1039_MONOMER, MetaCyc_GJQ0_1276_MONOMER, MetaCyc_GJQ0_3647_MONOMER, MetaCyc_GJQ0_4367_MONOMER, MetaCyc_GJQ0_4540_MONOMER, MetaCyc_GJQ0_4172_MONOMER, MetaCyc_GJQ0_4211_MONOMER

Subsystem: Purine metabolism